Organism: Chinchilla lanigera
Source: Rat Genome Database Pathway Ontology annotations
Evidence codes: ISO sequence orthology

Genes annotated directly: ISO from SMPDB (23):
Acer1, Acer3, Arsa, B4galt6, Cerk, Degs2, Enpp7, Gal3st1, Galc, Gba1, Gla, Glb1, Kdsr, Neu3, Plpp1, Sgms1, Sgpl1, Sgpp2, Sphk2, Sptlc1, Sptlc2, Ugcg, Ugt8

Pathway: metachromatic leukodystrophy pathway
An autosomal recessive condition resulting from alterations in cerebroside metabolism due to defects in the cerebroside sulfatase enzyme.
Identifier: PW:0002532
Synonyms: arylsulfatase A deficiency pathway; deficiency of cerebroside-sulfatase pathway; metachromatic leukodystrophy disease pathway; Scholz cerebral sclerosis pathway; sulfatide lipoidosis pathway
Parent terms: is a sphingolipidosis pathway; is a hereditary central nervous system demyelinating disease pathway
